Protein homeostasis > ubiquitin-proteasome system > ubiquitin-fold protein conjugation > ubiquitin conjugation (ubiquitylation) > ubiquitin-ligase E3 activities > RING-domain E3 ligase activities > E3 ubiquitin ligase (FLY)
Punica granatum, MapMan bin assignment (PLAZA 5.0)

Identifier: 19.2.2.1.4.3.8
Parent bin: Protein homeostasis > ubiquitin-proteasome system > ubiquitin-fold protein conjugation > ubiquitin conjugation (ubiquitylation) > ubiquitin-ligase E3 activities > RING-domain E3 ligase activities

Genes assigned to this bin (1):
- PGR142G0821
